1,6-anhydro-N-acetylmuramate degradation in Planobispora rosea

Class: Amino-sugar metabolism. Proteins placed by automatic annotation (unreviewed entries).

Member: anhydro-N-acetylmuramic acid kinase (EC 2.7.1.170). Genes: anmK (Pro02_47250, A0A8J3S277)
  1,6-anhydro-N-acetyl-beta-muramate + ATP + H2O = N-acetyl-D-muramate 6-phosphate + ADP + H(+) [RHEA:24952]
